A KEGG organism pathway
Organism: Sulfurovum lithotrophicum (Prokaryotes > Bacteria > Campylobacterota > Sulfurovum)
Derived from the reference map by orthology, which does not show that the pathway is active here.

Reactions
- UDP-alpha-D-galactose <=> UDP-glucose. UDP-glucose <=> UDP-alpha-D-galactose (R00291, EC 5.1.3.2). Catalysed by UDP-glucose 4-epimerase: YH65_02405.
- D-Tagatose 6-phosphate <=> D-Tagatose 1,6-bisphosphate. D-Tagatose 6-phosphate + ATP <=> D-Tagatose 1,6-bisphosphate + ADP (R03236, EC 2.7.1.11). Catalysed by 6-phosphofructokinase 1: YH65_05315.
- D-Tagatose 6-phosphate <=> D-Tagatose 1,6-bisphosphate. CTP + D-Tagatose 6-phosphate <=> CDP + D-Tagatose 1,6-bisphosphate (R03237, EC 2.7.1.11). Catalysed by 6-phosphofructokinase 1: YH65_05315.
- D-Tagatose 6-phosphate <=> D-Tagatose 1,6-bisphosphate. UTP + D-Tagatose 6-phosphate <=> UDP + D-Tagatose 1,6-bisphosphate (R03238, EC 2.7.1.11). Catalysed by 6-phosphofructokinase 1: YH65_05315.
- D-Tagatose 6-phosphate <=> D-Tagatose 1,6-bisphosphate. ITP + D-Tagatose 6-phosphate <=> IDP + D-Tagatose 1,6-bisphosphate (R03239, EC 2.7.1.11). Catalysed by 6-phosphofructokinase 1: YH65_05315.
- D-Glucose 1-phosphate <=> UDP-glucose. UTP + D-Glucose 1-phosphate <=> Diphosphate + UDP-glucose (R00289, EC 2.7.7.9). Catalysed by UTP--glucose-1-phosphate uridylyltransferase: YH65_02390.
- D-Glucose 1-phosphate <=> alpha-D-Glucose 6-phosphate (R00959, EC 5.4.2.2). Catalysed by phosphomannomutase / phosphoglucomutase: YH65_02400.

Name of this pathway: Galactose metabolism - Sulfurovum lithotrophicum
KEGG pathway slh00052
Class: Metabolism > Carbohydrate metabolism
